# RNA processing > RNA modification > tRNA methylation > tRNA guanosine-methyltransferase (TRM3)

Organism: Beta vulgaris
Source: MapMan bin assignment (PLAZA 5.0)

Genes assigned to this bin (1):
- EL10Ac5g12271

Identifier: 16.5.7.8
Parent bin: RNA processing > RNA modification > tRNA methylation
